Pathway: Cysteine and methionine metabolism - Virgibacillus salarius
KEGG pathway vss00270
Organism: Virgibacillus salarius (Prokaryotes > Bacteria > Bacilli > Virgibacillus)
Genes are placed on KEGG's reference pathway by orthology. The organism may not use every step.
Only part of this genome's gene assignments is listed here.
Class: Metabolism > Amino acid metabolism

[Cysteine biosynthesis, serine => cysteine (module M00021, complete in this genome)]
Step 1: L-Serine <=> O-Acetyl-L-serine. L-Serine + Acetyl-CoA <=> O-Acetyl-L-serine + CoA (R00586, EC 2.3.1.30). Catalysed by serine O-acetyltransferase: cysE (PD280_05395).
Step 2: O-Acetyl-L-serine + Hydrogen sulfide => L-Cysteine. O-Acetyl-L-serine + Hydrogen sulfide <=> L-Cysteine + Acetate (R00897, EC 2.5.1.47). Catalysed by cysteine synthase: cysK (PD280_05540).

[Further reactions]
  S-Adenosyl-L-methionine => S-Adenosylmethioninamine. S-Adenosyl-L-methionine + H+ <=> S-Adenosylmethioninamine + CO2 (R00178, EC 4.1.1.50). Catalysed by S-adenosylmethionine decarboxylase: speD (PD280_14040).
  5'-Methylthioadenosine => 5-Methylthio-D-ribose. 5'-Methylthioadenosine + H2O <=> Adenine + 5-Methylthio-D-ribose (R01401, EC 3.2.2.9). Catalysed by adenosylhomocysteine nucleosidase: mtnN (PD280_14890).
  5'-Methylthioadenosine => S-Methyl-5-thio-D-ribose 1-phosphate. 5'-Methylthioadenosine + Orthophosphate <=> Adenine + S-Methyl-5-thio-D-ribose 1-phosphate (R01402, EC 2.4.2.28). Catalysed by purine-nucleoside/S-methyl-5'-thioadenosine phosphorylase / adenosine deaminase: pgeF (PD280_18520).
  4-Phospho-L-aspartate => L-Aspartate 4-semialdehyde. L-Aspartate 4-semialdehyde + Orthophosphate + NADP+ <=> 4-Phospho-L-aspartate + NADPH + H+ (R02291, EC 1.2.1.11). Catalysed by aspartate-semialdehyde dehydrogenase: asd (PD280_17785).
  L-Homoserine <=> O-Succinyl-L-homoserine. Succinyl-CoA + L-Homoserine <=> CoA + O-Succinyl-L-homoserine (R01777, EC 2.3.1.46). Catalysed by homoserine O-succinyltransferase/O-acetyltransferase: metA (PD280_07200).
  L-Homoserine => O-Phospho-L-homoserine. ATP + L-Homoserine <=> ADP + O-Phospho-L-homoserine (R01771, EC 2.7.1.39). Catalysed by homoserine kinase: thrB (PD280_03480).
  L-Homocysteine => L-Methionine. 5-Methyltetrahydropteroyltri-L-glutamate + L-Homocysteine <=> Tetrahydropteroyltri-L-glutamate + L-Methionine (R04405, EC 2.1.1.14). Catalysed by 5-methyltetrahydropteroyltriglutamate--homocysteine methyltransferase: metE (PD280_11715).
  S-Adenosyl-L-homocysteine => S-Ribosyl-L-homocysteine. S-Adenosyl-L-homocysteine + H2O <=> S-Ribosyl-L-homocysteine + Adenine (R00194, EC 3.2.2.9). Catalysed by adenosylhomocysteine nucleosidase: mtnN.
  S-Adenosyl-L-methionine => S-Adenosyl-L-homocysteine. S-Adenosyl-L-methionine + DNA cytosine <=> S-Adenosyl-L-homocysteine + 5-Methylcytosine in DNA (R04858, EC 2.1.1.37). Catalysed by DNA (cytosine-5)-methyltransferase 1: PD280_06215.
  L-Methionine => Methanethiol. L-Methionine + H2O <=> Methanethiol + Ammonia + 2-Oxobutanoate (R00654, EC 4.4.1.11). Catalysed by methionine-gamma-lyase: PD280_04995.
  L-Homoserine => O-Acetyl-L-homoserine. Acetyl-CoA + L-Homoserine <=> CoA + O-Acetyl-L-homoserine (R01776, EC 2.3.1.31). Catalysed by homoserine O-succinyltransferase/O-acetyltransferase: metA.
  Mercaptopyruvate => 3-Mercaptolactate. 3-Mercaptolactate + NAD+ <=> Mercaptopyruvate + NADH + H+ (R03104, EC 1.1.1.27). Catalysed by L-lactate dehydrogenase: PD280_05025.
  L-Serine => Dehydroalanine. L-Serine <=> Dehydroalanine + H2O (R00590, EC 4.3.1.17). Catalysed by L-serine dehydratase: sdaAB (PD280_18270).
  O-Phospho-L-serine => L-Cysteine. O-Phospho-L-serine + Hydrogen sulfide <=> L-Cysteine + Orthophosphate (R07274, EC 2.5.1.47). Catalysed by cysteine synthase: cysK.
  (2R)-3-Sulfolactate <=> 3-Sulfopyruvate. (2R)-3-Sulfolactate + NAD+ <=> 3-Sulfopyruvate + NADH + H+ (R07136, EC 1.1.1.37). Catalysed by malate dehydrogenase: mdh (PD280_14000).

[Modules complete in this genome]
  Cysteine biosynthesis, serine => cysteine (M00021)
